Inositol phosphate metabolism in unclassified Prevotellaceae (metagenomic species pangenome msp_1834)
Subsystem of Gut microbiome atlas model msp_1834, a genome-scale metabolic model of unclassified Prevotellaceae (metagenomic species pangenome msp_1834). It holds 4 reactions.
The model file names no subsystems; reactions are grouped by the subsystem or pathway that their identifiers have in BiGG, VMH, KEGG or MetaCyc, so a group may be only a fragment of its pathway.

reaction | equation | compartment | EC | gene rule | PMID
rxn00881: myo-Inositol 1-phosphate phosphahydrolase | H2O + Inositol 1-phosphate → Phosphate + H+ + L-Inositol | cytosol | 3.1.3.25 | - | -
rxn00882: myo-Inositol 4-phosphate phosphahydrolase | H2O + Inositol 4-phosphate → Phosphate + H+ + L-Inositol | cytosol | 3.1.3.25 | - | -
rxn02417: myo-Inositol-hexakisphosphate 3-phosphohydrolase | H2O + Phytate → Phosphate + H+ + Inositol 1,2,4,5,6-pentakisphosphate | cytosol | 3.1.3.8, 3.1.3.62 | - | -
rxn06365: ATP:1-Phosphatidyl-1D-myo-inositol 4-phosphotransferase | ATP + 1-Phosphatidyl-myo-inositol → ADP + Phosphatidylinositol 4-phosphate | cytosol | 2.7.1.67 | - | -